Fatty acid beta-oxidation in Acinetobacter bereziniae LMG 1003 = CIP 70.12

Class: Lipid metabolism. Proteins placed by automatic annotation (unreviewed entries).

Member: long-chain-acyl-CoA dehydrogenase (EC 1.3.8.8); medium-chain acyl-CoA dehydrogenase (EC 1.3.8.7). Genes: F938_02847 (N9D9W9)
  a long-chain 2,3-saturated fatty acyl-CoA + oxidized [electron-transfer flavoprotein] + H(+) = a long-chain (2E)-enoyl-CoA + reduced [electron-transfer flavoprotein] [RHEA:17721]
  a medium-chain 2,3-saturated fatty acyl-CoA + oxidized [electron-transfer flavoprotein] + H(+) = a medium-chain (2E)-enoyl-CoA + reduced [electron-transfer flavoprotein] [RHEA:14477]
Member: acetyl-CoA C-acyltransferase (EC 2.3.1.16). Genes: fadA (F938_04490, N9CUP2), fadA (F938_00085, N9FBS8)
  an acyl-CoA + acetyl-CoA = a 3-oxoacyl-CoA + CoA [RHEA:21564]
Member: 3-hydroxyacyl-CoA dehydrogenase (EC 1.1.1.35). Genes: F938_01963 (N9DEX2), F938_04491 (N9EA43), F938_00086 (N9F4U0)
  a (3S)-3-hydroxyacyl-CoA + NAD(+) = a 3-oxoacyl-CoA + NADH + H(+) [RHEA:22432]
Other members. Genes: F938_02691 (N9D9H4)
